Pathway: Glycine, serine and threonine metabolism - Novosphingobium sp. PP1Y
KEGG pathway npp00260
Organism: Novosphingobium sp. PP1Y (Prokaryotes > Bacteria > Alphaproteobacteria > Novosphingobium)
Genes are placed on KEGG's reference pathway by orthology. The organism may not use every step.
Class: Metabolism > Amino acid metabolism

Serine is derived from 3-phospho-D-glycerate, an intermediate of glycolysis, and glycine is derived from serine. Threonine is an essential amino acid, which animals cannot synthesize. In bacteria and plants, threonine is derived from aspartate.

Threonine biosynthesis, aspartate => homoserine => threonine (module M00018, complete in this genome):
Step 1: L-Aspartate => 4-Phospho-L-aspartate. ATP + L-Aspartate <=> ADP + 4-Phospho-L-aspartate (R00480, EC 2.7.2.4). Catalysed by aspartate kinase: PP1Y_AT33610, PP1Y_AT4619.
Step 2: 4-Phospho-L-aspartate => L-Aspartate 4-semialdehyde. L-Aspartate 4-semialdehyde + Orthophosphate + NADP+ <=> 4-Phospho-L-aspartate + NADPH + H+ (R02291, EC 1.2.1.11). Catalysed by aspartate-semialdehyde dehydrogenase: PP1Y_AT21114.
Step 3: L-Aspartate 4-semialdehyde <=> L-Homoserine. L-Homoserine + NAD+ <=> L-Aspartate 4-semialdehyde + NADH + H+ (R01773, EC 1.1.1.3). Catalysed by homoserine dehydrogenase: PP1Y_AT35890. Alternatively: L-Homoserine + NADP+ <=> L-Aspartate 4-semialdehyde + NADPH + H+ (R01775, EC 1.1.1.3). Catalysed by homoserine dehydrogenase: PP1Y_AT35890.
Step 4: L-Homoserine => O-Phospho-L-homoserine. ATP + L-Homoserine <=> ADP + O-Phospho-L-homoserine (R01771, EC 2.7.1.39). Catalysed by homoserine kinase type II: PP1Y_AT19246.
Step 5: O-Phospho-L-homoserine => L-Threonine. O-Phospho-L-homoserine + H2O <=> L-Threonine + Orthophosphate (R01466, EC 4.2.3.1). Catalysed by threonine synthase: PP1Y_AT4801.

Ectoine biosynthesis, aspartate => ectoine (module M00033, complete in this genome):
Step 1: L-Aspartate => 4-Phospho-L-aspartate. Reaction R00480 (PP1Y_AT33610, PP1Y_AT4619), as in step 1 of module M00018.
Step 2: 4-Phospho-L-aspartate => L-Aspartate 4-semialdehyde. Reaction R02291 (PP1Y_AT21114), as in step 2 of module M00018.
Step 3: L-Aspartate 4-semialdehyde => L-2,4-Diaminobutanoate. L-Glutamate + L-Aspartate 4-semialdehyde <=> 2-Oxoglutarate + L-2,4-Diaminobutanoate (R06977, EC 2.6.1.76). Catalysed by diaminobutyrate-2-oxoglutarate transaminase: PP1Y_AT4598.
Step 4: L-2,4-Diaminobutanoate => N(gamma)-Acetyldiaminobutyrate. L-2,4-Diaminobutanoate + Acetyl-CoA <=> N(gamma)-Acetyldiaminobutyrate + CoA (R06978, EC 2.3.1.178). Catalysed by L-2,4-diaminobutyric acid acetyltransferase: PP1Y_AT4594.
Step 5: N(gamma)-Acetyldiaminobutyrate => Ectoine. N(gamma)-Acetyldiaminobutyrate <=> H2O + Ectoine (R06979, EC 4.2.1.108). Catalysed by L-ectoine synthase: PP1Y_AT4607.

Serine biosynthesis, glycerate-3P => serine (module M00020, complete in this genome):
Step 1: 3-Phospho-D-glycerate <=> 3-Phosphonooxypyruvate. 3-Phospho-D-glycerate + NAD+ <=> 3-Phosphonooxypyruvate + NADH + H+ (R01513, EC 1.1.1.95). Catalysed by D-3-phosphoglycerate dehydrogenase / 2-oxoglutarate reductase: PP1Y_AT19494.
Step 2: 3-Phosphonooxypyruvate <=> O-Phospho-L-serine. O-Phospho-L-serine + 2-Oxoglutarate <=> 3-Phosphonooxypyruvate + L-Glutamate (R04173, EC 2.6.1.52). Catalysed by phosphoserine aminotransferase: PP1Y_AT19485.
Step 3: O-Phospho-L-serine => L-Serine. O-Phospho-L-serine + H2O <=> L-Serine + Orthophosphate (R00582, EC 3.1.3.3). Catalysed by phosphoserine phosphatase: PP1Y_AT24704.

Glycine cleavage system (module M00621, complete in this genome):
Step 1: Glycine + Lipoylprotein <=> [Protein]-S8-aminomethyldihydrolipoyllysine + CO2 (R03425, EC 1.4.4.2). Catalysed by glycine cleavage system P protein (glycine dehydrogenase) subunit 1: PP1Y_AT27955; glycine cleavage system P protein (glycine dehydrogenase) subunit 2: PP1Y_AT27936.
Step 2: [Protein]-S8-aminomethyldihydrolipoyllysine + Tetrahydrofolate <=> Dihydrolipoylprotein + 5,10-Methylenetetrahydrofolate + Ammonia (R04125, EC 2.1.2.10). Catalysed by glycine cleavage system T protein (aminomethyltransferase): PP1Y_AT27970.
Step 3: Dihydrolipoylprotein => Lipoylprotein. Dihydrolipoylprotein + NAD+ <=> Lipoylprotein + NADH + H+ (R03815, EC 1.8.1.4). Catalysed by dihydrolipoyl dehydrogenase: PP1Y_AT17260, PP1Y_AT25757.
Step 4: From the substrate of step 2: Glycine + Tetrahydrofolate => Ammonia + 5,10-Methylenetetrahydrofolate. Glycine + Tetrahydrofolate + NAD+ <=> 5,10-Methylenetetrahydrofolate + Ammonia + CO2 + NADH + H+ (R01221, EC 1.4.1.27). Catalysed by glycine cleavage system P protein (glycine dehydrogenase) subunit 1: PP1Y_AT27955; glycine cleavage system P protein (glycine dehydrogenase) subunit 2: PP1Y_AT27936; dihydrolipoyl dehydrogenase: PP1Y_AT17260, PP1Y_AT25757; glycine cleavage system T protein (aminomethyltransferase): PP1Y_AT27970; glycine cleavage system H protein: PP1Y_AT27967.

Further reactions:
* Glycine <=> L-Serine. 5,10-Methylenetetrahydrofolate + Glycine + H2O <=> Tetrahydrofolate + L-Serine (R00945, EC 2.1.2.1). Catalysed by glycine hydroxymethyltransferase: PP1Y_AT24830.
* L-Serine => Pyruvate. L-Serine <=> Pyruvate + Ammonia (R00220, EC 4.3.1.17, 4.3.1.19). Catalysed by L-serine dehydratase: PP1Y_AT4530; threonine dehydratase: PP1Y_AT30002, PP1Y_AT5484.
* Ectoine => 5-Hydroxyectoine. Ectoine + 2-Oxoglutarate + Oxygen <=> 5-Hydroxyectoine + Succinate + CO2 (R08050, EC 1.14.11.55). Catalysed by ectoine hydroxylase: PP1Y_AT4611.
* L-Threonine <=> Glycine. L-Threonine <=> Glycine + Acetaldehyde (R00751, EC 4.1.2.48). Catalysed by threonine aldolase: PP1Y_AT1221.
* Glycine => 5-Aminolevulinate. Succinyl-CoA + Glycine <=> 5-Aminolevulinate + CoA + CO2 (R00830, EC 2.3.1.37). Catalysed by 5-aminolevulinate synthase: PP1Y_AT29919.
* Glycine <=> L-Allothreonine. L-Allothreonine <=> Glycine + Acetaldehyde (R06171, EC 4.1.2.48). Catalysed by threonine aldolase: PP1Y_AT1221.
* L-Threonine => 2-Oxobutanoate. L-Threonine <=> 2-Oxobutanoate + Ammonia (R00996, EC 4.3.1.19). Catalysed by threonine dehydratase: PP1Y_AT30002, PP1Y_AT5484.
* L-Serine => Phosphatidylserine. CDP-diacylglycerol + L-Serine <=> CMP + Phosphatidylserine (R01800, EC 2.7.8.8). Catalysed by CDP-diacylglycerol---serine O-phosphatidyltransferase: PP1Y_AT14085.
* L-Serine => L-Tryptophan. L-Serine + Indoleglycerol phosphate <=> L-Tryptophan + D-Glyceraldehyde 3-phosphate + H2O (R02722, EC 4.2.1.20). Catalysed by tryptophan synthase alpha chain: PP1Y_AT30253; tryptophan synthase beta chain: PP1Y_AT30243.
* D-Glycerate <=> Hydroxypyruvate. D-Glycerate + NAD+ <=> Hydroxypyruvate + NADH + H+ (R01388, EC 1.1.1.81). Catalysed by glyoxylate/hydroxypyruvate reductase: PP1Y_Mpl4039.
* D-Glycerate <=> Hydroxypyruvate. D-Glycerate + NADP+ <=> Hydroxypyruvate + NADPH + H+ (R01392, EC 1.1.1.79, 1.1.1.81). Catalysed by glyoxylate/hydroxypyruvate reductase: PP1Y_Mpl4039.
* D-Glycerate => 3-Phospho-D-glycerate. ATP + D-Glycerate <=> ADP + 3-Phospho-D-glycerate (R01514, EC 2.7.1.31). Catalysed by D-glycerate 3-kinase: PP1Y_AT25020.
* 2-Phospho-D-glycerate <=> 3-Phospho-D-glycerate (R01518, EC 5.4.2.11). Catalysed by 2,3-bisphosphoglycerate-dependent phosphoglycerate mutase: PP1Y_AT710.

Compounds on the reference map, across all species:
CO2; Ammonia; Pyruvate; Glycine; Glyoxylate; L-Aspartate; L-Serine; L-Tryptophan; L-Cysteine; Tetrahydrofolate; 2-Oxobutanoate; Choline; 5,10-Methylenetetrahydrofolate; Hydroxypyruvate; L-Threonine; 3-Phospho-D-glycerate; Sarcosine; D-Glycerate; L-Homoserine; Creatine; 5-Aminolevulinate; L-Aspartate 4-semialdehyde; Methylglyoxal; Betaine aldehyde; Guanidinoacetate; 2-Phospho-D-glycerate; Betaine; D-Serine; 1,3-Diaminopropane; O-Phospho-L-serine; N,N-Dimethylglycine; O-Phospho-L-homoserine; [Protein]-S8-aminomethyldihydrolipoyllysine; Aminoacetone; Lipoylprotein; L-Cystathionine; Phosphatidylserine; Dihydrolipoylprotein; 4-Phospho-L-aspartate; (R)-1-Aminopropan-2-ol; 3-Phosphonooxypyruvate; L-2,4-Diaminobutanoate; L-2-Amino-3-oxobutanoic acid; L-Allothreonine; Ectoine; N(gamma)-Acetyldiaminobutyrate; 5-Hydroxyectoine; N(alpha)-Acetyl-L-2,4-diaminobutyrate

Modules complete in this genome:
* Serine biosynthesis, glycerate-3P => serine (M00020)
* Ectoine biosynthesis, aspartate => ectoine (M00033)
* Threonine biosynthesis, aspartate => homoserine => threonine (M00018)
* Glycine cleavage system (M00621)

Related pathways:
* Glycolysis / Gluconeogenesis; Citrate cycle (TCA cycle); Purine metabolism; Alanine, aspartate and glutamate metabolism; Cysteine and methionine metabolism; Valine, leucine and isoleucine biosynthesis; Lysine biosynthesis; Arginine and proline metabolism; Cyanoamino acid metabolism; D-Amino acid metabolism; Glycerophospholipid metabolism; Sphingolipid metabolism; Pyruvate metabolism; Glyoxylate and dicarboxylate metabolism; Propanoate metabolism; Methane metabolism; Porphyrin metabolism; Sulfur metabolism
